# Taurine and hypotaurine metabolism - Curtobacterium pomorum
KEGG pathway cpom00430
Organism: Curtobacterium pomorum (Prokaryotes > Bacteria > Actinomycetota > Curtobacterium)
Projected from a reference pathway through KEGG orthologs, so not all of it need apply to this organism.
Only part of this genome's gene assignments is listed here.
Class: Metabolism > Metabolism of other amino acids

[Reactions]
* Acetyl-CoA <=> Acetyl phosphate. Acetyl-CoA + Orthophosphate <=> CoA + Acetyl phosphate (R00230, EC 2.3.1.8). Catalysed by phosphate acetyltransferase: pta (ACGH48_13095).

[Modules complete in this genome]
* Phosphate acetyltransferase-acetate kinase pathway, acetyl-CoA => acetate (M00579)
